L-cysteine biosynthesis in Desulfomonile tiedjei DSM 6799

Class: Amino-acid biosynthesis. Proteins placed by automatic annotation (unreviewed entries).

Sub-pathway: L-cysteine from L-serine
Step 2 of 2: cysteine synthase (EC 2.5.1.47). Genes: Desti_0059 (I4BZR8), Desti_2327 (I4C623)
  O-acetyl-L-serine + hydrogen sulfide = L-cysteine + acetate [RHEA:14829]
